One subsystem of EMBL GEMs Sinorhizobium fredii NGR234, a genome-scale metabolic model of Sinorhizobium fredii NGR234: 5 reactions and 5 genes.
The model file names no subsystems; reactions are grouped by the subsystem or pathway that their identifiers have in BiGG, VMH, KEGG or MetaCyc, so a group may be only a fragment of its pathway.

1. Adenosine 5'-phosphosulfate reductase;, EC 1.8.4.10
   Adenosine 5'-phosphosulfate + Reduced thioredoxin -> AMP + 2 H+ + Sulfite + Oxidized thioredoxin  (cytosol)
   Genes: YP_002825242.1

2. Sulfite reductase (NADPH2), EC 1.8.1.2
   5 H+ + 3 NADPH + Sulfite -> 3 H2O + Hydrogen sulfide + 3 NADP+  (cytosol)
   Genes: YP_002822822.1 and YP_002825841.1

3. FMNH2 dependent monooxygenase
   Reduced FMN + O2 + Taurine -> Aminoacetaldehyde + FMN + H+ + H2O + Sulfite  (cytosol)
   Genes: YP_002827074.1

4. Aminoacetaldehyde oxidation
   Aminoacetaldehyde + H2O + NAD+ -> Glycine + 2 H+ + NADH  (cytosol)
   Genes: YP_002826827.1

5. Metanesulfonate reductase  NADPH2, EC 1.8.2.2
   3 H2O + 3 NADP+ + Methanethiol <-> 4 H+ + Methanesulfonate + 3 NADPH  (cytosol)

Genes: YP_002826827.1, YP_002825242.1, YP_002827074.1, YP_002822822.1, YP_002825841.1

Subsystem: Sulfur metabolism